L-tryptophan biosynthesis in Mycolicibacterium vanbaalenii PYR-1

Class: Amino-acid biosynthesis. Proteins placed by automatic annotation (unreviewed entries).

Sub-pathway: L-tryptophan from chorismate
Step 1 of 5: anthranilate synthase (EC 4.1.3.27). Genes: trpE (Mvan_2814, A1T8X1)
  chorismate + L-glutamine = anthranilate + pyruvate + L-glutamate + H(+) [RHEA:21732]
Step 5 of 5: tryptophan synthase (EC 4.2.1.20). Genes: trpB (Mvan_2817, A1T8X4), trpA (Mvan_2818, A1T8X5), Mvan_2923 (A1T979)
  (1S,2R)-1-C-(indol-3-yl)glycerol 3-phosphate + L-serine = D-glyceraldehyde 3-phosphate + L-tryptophan + H2O [RHEA:10532]
